Organism: Nipponia nippon. Proteins placed by automatic annotation (unreviewed entries).

Sub-pathway: creatine from L-arginine and glycine
Step 1 of 2: glycine amidinotransferase (EC 2.1.4.1). Genes: Y956_09781 (A0A091VH11)
  L-arginine + glycine = guanidinoacetate + L-ornithine [RHEA:13201]

Pathway: creatine biosynthesis (amine and polyamine biosynthesis) in Nipponia nippon.
